Clusters of the STRING functional association network
Organism: Rhodococcus erythropolis
Each line gives the genes, then the name.

rpoA, AKD98543.1, AKD98577.1, AKD98901.1, AKE00136.1 -> ATP-dependent chromatin remodeler activity, and RNA polymerase
carD, rpoB, rpoC, whiB-3, sigB, sigA, rpoZ, rbpA, AKD98330.1, AKD99643.1 -> Mixed, incl. RNA polymerase, and RNA polymerase sigma-70
carD, rpoB, rpoC, rpoZ, rbpA -> RNA polymerase, and CarD-like/TRCF domain
AKE00637.1, AKD97424.1, rimP, nusA, infB, AKD97428.1, rbfA_2, AKD97430.1, AKE00638.1, AKD97431.1, npt_2, truB_1, AKD97434.1 -> Mixed, incl. Ribosome biogenesis, and DHHA1 domain
infB, rbfA_2, AKD97430.1, AKE00638.1, AKD97431.1, npt_2, truB_1 -> Mixed, incl. DHHA1 domain, and Maturation of SSU-rRNA
AKD98610.1, AKE00086.1, AKE00087.1, AKE01047.1, AKE00089.1 -> enoyl-CoA hydratase activity, and Acyl-CoA dehydrogenase, N-terminal domain
clpC1_3, hspR_2, AKD96457.1, AKD96468.1, dnaK, grpE, dnaJ, AKE00474.1, clpB, groEL, groS, groEL-2, AKD97066.1, AKE00597.1, trxC_2, AKD98288.1, AKD98289.1, AKD98290.1, dnaJ-2, hrcA, AKD98293.1, clpX, clpP, clpP-2, AKD99132.1, AKE00979.1, AKE00127.1, clpP4, clpP-3, AKE00289.1, trxA_1 -> Mixed, incl. Protein folding, and Clp protease
clpC1_3, hspR_2, AKD96457.1, AKD96468.1, dnaK, grpE, dnaJ, AKE00474.1, clpB, groEL, groS, groEL-2, AKD97066.1, AKE00597.1, trxC_2, clpX, clpP, clpP-2, AKD99132.1, AKE00979.1, AKE00127.1, clpP4, clpP-3, AKE00289.1, trxA_1 -> Protein folding, and Clp protease
clpC1_3, AKD96457.1, AKD96468.1, dnaK, grpE, dnaJ, AKE00474.1, clpB, groEL, groS, groEL-2, AKD97066.1, clpX, clpP, clpP-2, AKD99132.1, AKE00979.1, AKE00127.1, clpP4, clpP-3 -> Protein folding, and Clp protease
clpC1_3, AKD96468.1, dnaK, grpE, dnaJ, AKE00474.1, clpB, groEL, groS, groEL-2, clpX, clpP, clpP-2, clpP4, clpP-3 -> Chaperone, and Clp protease
dnaK, grpE, dnaJ, AKE00474.1, groEL, groS, groEL-2 -> TCP-1/cpn60 chaperonin family, and Stress response
clpC1_3, clpB, clpX, clpP, clpP-2, clpP4, clpP-3 -> Clp protease, and C-terminal, D2-small domain, of ClpB protein
AKD98288.1, AKD98289.1, AKD98290.1, dnaJ-2, hrcA, AKD98293.1 -> Mixed, incl. Stress response, and L,D-transpeptidase catalytic domain
AKD98437.1, AKE00807.1, ywlC_1, prmC, prfA -> Mixed, incl. RF-1 domain, and protein-(glutamine-N5) methyltransferase activity
sodA_1, AKD97005.1, AKE00823.1, AKD98605.1, AKD98929.1 -> Mixed, incl. Nitrogen utilization, and Iron/manganese superoxide dismutases, C-terminal domain
dnaA, AKD95369.1, dnaX, recR, topA, dnaX_1, radA, AKD96614.1, AKD96977.1, AKD96978.1, dnaE2, AKD97191.1, recA, recX, lexA, AKD97637.1, ruvC, ruvA, ruvB, priA, uvrC, AKE00695.1, uvrA_3, uvrB, polA, dnaE, AKE00754.1, AKD98199.1, dnaG, recO, dinB-2, AKD98317.1, AKD98331.1, ssb2, AKD98545.1, AKD98551.1, AKD98714.1, sbcD, mfd, AKD98885.1, AKD99196.1, AKD99381.1, AKD99409.1, lexA-2, AKE00143.1, ssb -> Mixed, incl. Homologous recombination, and Nucleotide excision repair
dnaA, AKD95369.1, dnaX, topA, dnaX_1, AKD96614.1, AKD96977.1, AKD96978.1, dnaE2, AKD97191.1, recA, lexA, priA, AKE00695.1, polA, dnaE, AKE00754.1, AKD98199.1, dnaG, dinB-2, AKD98317.1, AKD98331.1, ssb2, AKD98545.1, AKD98551.1, AKD98714.1, sbcD, AKD98885.1, AKD99409.1, AKE00143.1, ssb -> Mismatch repair, and DNA-templated DNA replication
dnaA, AKD95369.1, dnaX, topA, dnaX_1, AKD96614.1, AKD97191.1, recA, priA, AKE00695.1, polA, dnaE, AKE00754.1, AKD98199.1, dnaG, AKD98317.1, AKD98331.1, ssb2, AKD98545.1, AKD98551.1, AKD98714.1, sbcD, AKD98885.1, AKD99409.1, AKE00143.1, ssb -> Mismatch repair, and DNA-templated DNA replication
AKD95369.1, dnaX, dnaX_1, priA, dnaE, AKE00754.1, AKD98317.1, ssb2, AKD98551.1, AKD99409.1, ssb -> Mismatch repair
AKD95369.1, dnaX, dnaX_1, dnaE, AKD98317.1 -> DNA polymerase complex, and PHP domain
AKD99342.1, AKD99343.1, AKD99345.1, AKD99346.1, AKD99347.1 -> Biotin metabolism, and C-acetyltransferase activity
dnaA, topA, AKD96614.1, AKD97191.1, recA, AKE00695.1, polA, AKD98331.1, AKD98714.1, sbcD -> Mixed, incl. Helix-hairpin-helix class 2 (Pol1 family) motifs, and Replisome
AKD97191.1, recA, polA, AKD98714.1, sbcD -> Mixed, incl. 3-5 exonuclease, and Helicase and RNase D C-terminal
AKD96977.1, AKD96978.1, dnaE2, lexA, dinB-2 -> impB/mucB/samB family, and LexA DNA binding domain
recR, radA, recX, AKD97637.1, ruvC, ruvA, ruvB, uvrC, uvrA_3, uvrB, recO, mfd, AKD99196.1, AKD99381.1, lexA-2 -> Endodeoxyribonuclease activity, and DNA recombination
uvrC, uvrA_3, uvrB, mfd, AKD99381.1 -> Excinuclease ABC activity
AKD97637.1, ruvC, ruvA, ruvB, AKD99196.1 -> Holliday junction helicase complex, and Crossover junction endodeoxyribonuclease RuvC
AKD95695.1, nth, AKD95946.1, AKE00566.1, AKD97084.1, AKE00579.1, AKD97305.1, ung, mutM, AKD98358.1, AKD98906.1, AKD99965.1 -> Mixed, incl. DNA-(apurinic or apyrimidinic site) endonuclease activity, and Exodeoxyribonuclease III activity
AKD95695.1, nth, AKD95946.1, AKE00566.1, AKD99965.1 -> Iron-sulpphur binding domain in DNA-(apurinic or apyrimidinic site) lyase (subfamily of ENDO3), and Exodeoxyribonuclease III activity
AKD97084.1, AKE00579.1, mutM, AKD98358.1, AKD98906.1 -> MutM-like, N-terminal
recC, recB, recD, AKD98171.1, AKD99905.1 -> Exodeoxyribonuclease V complex, and Lrp/AsnC ligand binding domain
recF, AKD95372.1, gyrB, gyrA, AKD95377.1 -> Topoisomerase, and AAA domain
AKE00624.1, AKE00625.1, AKD97342.1, AKD97343.1, AKE00676.1, alaS, yrrK, mltG, AKD97698.1, AKD98318.1, AKD98319.1 -> Mixed, incl. Horizontal gene transfer, and SLBB domain
AKE00625.1, AKD97342.1, AKD97343.1, AKD97698.1, AKD98318.1, AKD98319.1 -> Mixed, incl. Horizontal gene transfer, and SLBB domain
smc, engA, cmk, AKE00706.1, AKE00707.1, AKE00708.1, AKD97934.1, xerD, AKD97936.1, pyrG, AKD97938.1, AKD97939.1, AKD97940.1, ppnK, AKD97942.1, AKD97943.1, AKD97944.1, AKE00709.1, AKD97945.1 -> Mixed, incl. Chromosome partition, and S4 RNA-binding domain
engA, cmk, AKE00706.1, xerD, AKD97936.1, pyrG -> Mixed, incl. DNA integration, and Cytidylate kinase
AKD97940.1, ppnK, AKD97942.1, AKD97943.1, AKD97944.1, AKE00709.1 -> Mixed, incl. ATP-NAD kinase N-terminal domain, and Haloacid dehalogenase-like hydrolase
arnA, purD, AKD96182.1, purC, purS, purQ, AKE00480.1, xylA, AKE00481.1, AKD96509.1, AKE00482.1, AKD96510.1, pyrE, purA_1, purT, purU, guaB, AKD96960.1, guaA, folD, purK, purE, thyX, rutG_1, AKD97545.1, AKD97704.1, nusB, pyrR, pyrB, pyrC, AKD97710.1, carA, carB, pyrF, AKD97714.1, fmt, AKD97723.1, AKD97796.1, pyrD, gcvP, gcvH, folD-2, gcvT, AKD98410.1, glyA, glyA-2, AKD98770.1, purH, purN, thyA, AKD98911.1, purM, purF, purL, purA, AKE00186.1 -> Nucleoside monophosphate biosynthetic process, and One carbon pool by folate
arnA, purD, AKD96182.1, purC, purS, purQ, purA_1, purT, purU, guaB, AKD96960.1, guaA, folD, purK, purE, thyX, fmt, AKD97723.1, AKD97796.1, gcvP, gcvH, folD-2, gcvT, AKD98410.1, glyA, glyA-2, AKD98770.1, purH, purN, thyA, AKD98911.1, purM, purF, purL, purA -> Purine biosynthesis, and One carbon pool by folate
purD, AKD96182.1, purC, purS, purQ, purA_1, guaB, AKD96960.1, guaA, purK, purE, AKD97796.1, AKD98410.1, AKD98770.1, purH, purN, purM, purF, purL, purA -> Purine biosynthesis
